Pathway: Glycerolipid metabolism - Fictibacillus enclensis
KEGG pathway fec00561
Organism: Fictibacillus enclensis (Prokaryotes > Bacteria > Bacilli > Fictibacillus)
The steps and any description are KEGG's general ones. This genome's genes are matched to them by orthology.
Only part of this genome's gene assignments is listed here.
Class: Metabolism > Lipid metabolism

Reactions
  Glycerol => sn-Glycerol 3-phosphate. ATP + Glycerol <=> ADP + sn-Glycerol 3-phosphate (R00847, EC 2.7.1.30). Catalysed by glycerol kinase: glpK (QNH15_24995).
  Acyl phosphate + sn-Glycerol 3-phosphate => 1-Acyl-sn-glycerol 3-phosphate. Acyl phosphate + sn-Glycerol 3-phosphate <=> 1-Acyl-sn-glycerol 3-phosphate + Orthophosphate (R12241, EC 2.3.1.275). Catalysed by acyl phosphate:glycerol-3-phosphate acyltransferase: plsY (QNH15_12455), plsY (QNH15_14415).
  Glycerone => Glycerone phosphate. Phosphoenolpyruvate + Glycerone <=> Pyruvate + Glycerone phosphate (R01012, EC 2.7.1.121). Catalysed by phosphoenolpyruvate---glycerone phosphotransferase subunit DhaK: QNH15_22185; phosphoenolpyruvate---glycerone phosphotransferase subunit DhaL: dhaL (QNH15_21635), dhaL (QNH15_22180).
  D-Glyceraldehyde <=> D-Glycerate. D-Glyceraldehyde + NAD+ + H2O <=> D-Glycerate + NADH + H+ (R01752, EC 1.2.1.3). Catalysed by aldehyde dehydrogenase (NAD+): QNH15_03740, QNH15_04900, QNH15_22700.
  D-Glycerate => 2-Phospho-D-glycerate. D-Glycerate + ATP <=> 2-Phospho-D-glycerate + ADP (R08572, EC 2.7.1.165). Catalysed by glycerate 2-kinase: QNH15_22370.
  Glycerol <=> D-Glyceraldehyde. Glycerol + NADP+ <=> D-Glyceraldehyde + NADPH + H+ (R01041, EC 1.1.1.2). Catalysed by alcohol dehydrogenase (NADP+): QNH15_20910.
  3-Hydroxypropanal => Propane-1,3-diol. Propane-1,3-diol + NAD+ <=> 3-Hydroxypropanal + NADH + H+ (R03119, EC 1.1.1.202). Catalysed by 1,3-propanediol dehydrogenase: QNH15_11615, QNH15_24060.
  Acyl-[acyl-carrier protein] => Acyl phosphate. Acyl-[acyl-carrier protein] + Orthophosphate <=> Acyl phosphate + Acyl-carrier protein (R12240, EC 2.3.1.274). Catalysed by phosphate acyltransferase: plsX (QNH15_10945).
